Organism: Hymenobacter gummosus. Proteins placed by automatic annotation (unreviewed entries).

Member: phosphatidylglycerol--prolipoprotein diacylglyceryl transferase (EC 2.5.1.145). Genes: lgt (EJV47_08520, A0A3S0HA57)
  L-cysteinyl-[prolipoprotein] + a 1,2-diacyl-sn-glycero-3-phospho-(1'-sn-glycerol) = an S-1,2-diacyl-sn-glyceryl-L-cysteinyl-[prolipoprotein] + sn-glycerol 1-phosphate + H(+) [RHEA:56712]

Pathway: lipoprotein biosynthesis (diacylglyceryl transfer) (protein modification) in Hymenobacter gummosus.
